8-oxo-(d)GTP detoxification II in Ectocarpus subulatus
Subsystem of phaeogem Ectocarpus subulatus, a genome-scale metabolic model of Ectocarpus subulatus. It holds 6 reactions and 10 genes.

- GTP + 2 hydroxyl radical → 8-oxo-GTP + H2O in the cytosol. RXN-11409, no gene assigned.
- 8-oxo-GTP + H2O → 8-oxo-GDP + phosphate + H+ in the cytosol. 8-oxo-7,8-dihydroguanosine triphosphate pyrophosphatase, encoded by (EsuBft229_19) or (EsuBft2208_2) or (EsuBft2208_5) or (EsuBft2208_3) or (EsuBft2208_4).
- 8-oxo-GDP + H2O → 8-oxo-GMP + phosphate + H+ in the cytosol. 8-oxo-dGDP phosphatase, encoded by (EsuBft1539_5) or (EsuBft576_3) or (EsuBft2262_2) or (EsuBft3283_2) or (EsuBft2262_3).
- dGTP + 2 hydroxyl radical → 8-oxo-dGTP + H2O in the cytosol. RXN-11410, no gene assigned.
- 8-oxo-dGTP + H2O → 8-oxo-dGDP + phosphate + H+ in the cytosol. 8-oxo-7,8-dihydroguanosine triphosphate pyrophosphatase, encoded by (EsuBft2208_2) or (EsuBft229_19) or (EsuBft2208_5) or (EsuBft2208_3) or (EsuBft2208_4).
- 8-oxo-dGDP + H2O → 8-oxo-dGMP + phosphate + H+ in the cytosol. 8-oxo-dGDP phosphatase, encoded by (EsuBft576_3) or (EsuBft1539_5) or (EsuBft2262_2) or (EsuBft3283_2) or (EsuBft2262_3).